One subsystem of EMBL GEMs Flavobacterium filum DSM 17961, a genome-scale metabolic model of Flavobacterium filum DSM 17961: 21 reactions and 20 genes.
The model file names no subsystems; reactions are grouped by the subsystem or pathway that their identifiers have in BiGG, VMH, KEGG or MetaCyc, so a group may be only a fragment of its pathway.

reaction | equation | compartment | EC | gene rule | PMID
Enolase | D-Glycerate 2-phosphate <=> H2O + Phosphoenolpyruvate | cytosol | 4.2.1.11 | WP_026710288.1 | -
Pyruvate kinase | ADP + H+ + Phosphoenolpyruvate => ATP + Pyruvate | cytosol | 2.7.1.40 | WP_026710115.1 or WP_026710118.1 | -
Glucose-1-phosphatase | D-Glucose 1-phosphate + H2O => D-Glucose + Phosphate | periplasm | 3.1.3.10 | WP_026711650.1 | -
Glucose 6 phosphate isomerase | Beta D glucose 6 phosphate <=> D-Fructose 6-phosphate | cytosol | 5.3.1.9 | - | -
Fructose 6-phosphate aldolase | D-Fructose 6-phosphate <=> Dihydroxyacetone + Glyceraldehyde 3-phosphate | cytosol | 4.1.2 | - | -
Fructose-bisphosphate aldolase | D-Fructose 1,6-bisphosphate <=> Dihydroxyacetone phosphate + Glyceraldehyde 3-phosphate | cytosol | 4.1.2.13 | WP_026711051.1 | -
Triose-phosphate isomerase | Dihydroxyacetone phosphate <=> Glyceraldehyde 3-phosphate | cytosol | 5.3.1.1 | WP_026709830.1 or WP_026712227.1 | -
Glyceraldehyde-3-phosphate dehydrogenase | Glyceraldehyde 3-phosphate + NAD+ + Phosphate <=> 3-Phospho-D-glyceroyl phosphate + H+ + NADH | cytosol | 1.2.1.59 | WP_026709963.1 or WP_026710977.1 or WP_026711447.1 | -
Glyceraldehyde-3-phosphate dehydrogenase (NAD(P)+) (phosphorylating) | 3-Phospho-D-glyceroyl phosphate + H+ + NADPH => Glyceraldehyde 3-phosphate + NADP+ + Phosphate | cytosol | 1.2.1.59 | WP_026711447.1 | -
Phosphoglycerate kinase | 3-Phospho-D-glycerate + ATP <=> 3-Phospho-D-glyceroyl phosphate + ADP | cytosol | 2.7.2.3 | WP_026709830.1 | -
Phosphofructokinase | ATP + D-Fructose 6-phosphate => ADP + D-Fructose 1,6-bisphosphate + H+ | cytosol | 2.7.1.11 | WP_026709964.1 | -
Fructose-bisphosphatase | D-Fructose 1,6-bisphosphate + H2O => D-Fructose 6-phosphate + Phosphate | cytosol | 3.1.3.11 | WP_026711103.1 | -
Glucose-6-phosphate isomerase | D-Glucose 6-phosphate <=> D-Fructose 6-phosphate | cytosol | 5.3.1.9 | WP_026710103.1 | -
Glycine-cleavage complex | NAD+ + Dihydrolipolprotein => H+ + NADH + Lipoylprotein | cytosol | 1.8.1.4 | WP_026711355.1 | -
Hexokinase (D-glucose:ATP) | ATP + D-Glucose => ADP + D-Glucose 6-phosphate + H+ | cytosol | 2.7.1.2 | - | -
Phosphoglycerate mutase | D-Glycerate 2-phosphate <=> 3-Phospho-D-glycerate | cytosol | 5.4.2.12 | WP_026711765.1 or WP_026711983.1 | -
1,4-alpha-glucan branching enzyme (glycogen -> bglycogen) | Glycogen => Branching glycogen | cytosol | 2.4.1.18 | WP_026710072.1 | -
Glycogen debranching enzyme (bglycogen -> glycogen) | Branching glycogen => Glycogen | cytosol | 2.4.1.18 | - | -
Glycogen phosphorylase | Glycogen + Phosphate => D-Glucose 1-phosphate | cytosol | - | WP_026710072.1 | -
Glucose-1-phosphate adenylyltransferase | ATP + D-Glucose 1-phosphate + H+ => ADPglucose + Diphosphate | cytosol | 2.7.7.27 | WP_026711650.1 | -
Glycogen synthase (ADPGlc) | ADPglucose => ADP + Glycogen + H+ | cytosol | 2.4.1.21 | WP_026710202.1 or WP_026711289.1 or WP_026711649.1 | -

Subsystem: Glycolysis / Gluconeogenesis